Protoporphyrin-IX biosynthesis in Microcystis aeruginosa NIES-843

Class: Porphyrin-containing compound metabolism. Proteins placed by automatic annotation (unreviewed entries).

Sub-pathway: coproporphyrinogen-III from 5-aminolevulinate
Step 1 of 4: porphobilinogen synthase (EC 4.2.1.24). Genes: hemB (MAE_22850, B0JGA2), hemB (MAE_39770, B0JQT0)
  2 5-aminolevulinate = porphobilinogen + 2 H2O + H(+) [RHEA:24064]
Step 2 of 4: hydroxymethylbilane synthase (EC 2.5.1.61). Genes: hemC (MAE_42680, B0JSD2)
  4 porphobilinogen + H2O = hydroxymethylbilane + 4 NH4(+) [RHEA:13185]

Sub-pathway: protoporphyrinogen-IX from coproporphyrinogen-III (O2 route)
Step 1 of 1: coproporphyrinogen oxidase (EC 1.3.3.3). Genes: hemF (MAE_06700, B0JPI1)
  coproporphyrinogen III + O2 + 2 H(+) = protoporphyrinogen IX + 2 CO2 + 2 H2O [RHEA:18257]

Sub-pathway: protoporphyrin-IX from protoporphyrinogen-IX
Step 1 of 1. Genes: MAE_23210 (B0JGZ1)
  protoporphyrinogen IX + 3 A = protoporphyrin IX + 3 AH2 [RHEA:62000]
